Organism: Triticum turgidum
Source: MapMan bin assignment (PLAZA 5.0)

Component (2):
TRITD3Av1G087230, TRITD3Bv1G090930

Component CDC5/MAC1 (4):
TRITD5Av1G223080 TRITD5Bv1G166570 TRITD5Av1G177290 TRITD5Bv1G222580

Component PRL1/MAC2 (2):
TRITD3Av1G082200, TRITD3Bv1G086840

Component MAC3 (4):
TRITD1Av1G091240 TRITD1Bv1G094300 TRITD4Bv1G192060 TRITD5Av1G243680

MapMan bin: RNA processing > pre-mRNA splicing > spliceosome-associated non-snRNP MOS4-associated complex (MAC) > core components
Identifier: 16.2.5.1
Parent bin: RNA processing > pre-mRNA splicing > spliceosome-associated non-snRNP MOS4-associated complex (MAC)
Child terms with annotated genes: RNA processing > pre-mRNA splicing > spliceosome-associated non-snRNP MOS4-associated complex (MAC) > core components > component MOS4 (2); RNA processing > pre-mRNA splicing > spliceosome-associated non-snRNP MOS4-associated complex (MAC) > core components > component CDC5/MAC1 (4); RNA processing > pre-mRNA splicing > spliceosome-associated non-snRNP MOS4-associated complex (MAC) > core components > component PRL1/MAC2 (2); RNA processing > pre-mRNA splicing > spliceosome-associated non-snRNP MOS4-associated complex (MAC) > core components > component MAC3 (4)
